MapMan bin: Protein translocation > chloroplast > outer envelope TOC translocation system > receptor GTPase (Toc33/Toc34)
Species: Oryza sativa ssp. japonica
Database: MapMan bin assignment (PLAZA 5.0)
Identifier: 23.1.2.3
Parent bin: Protein translocation > chloroplast > outer envelope TOC translocation system

Genes assigned to this bin (1):
- LOC4332203 (translocase of chloroplast 34, chloroplastic)
